Hsp81.4
Organism: Arabidopsis thaliana

Receptors in cell-cell communication lists:
ANX1 (Receptor-like protein kinase ANXUR1): listed by PlantPhoneDB; from orthologs
ANX2 (Receptor-like protein kinase ANXUR2): listed by PlantPhoneDB; from orthologs
AT1G16260: listed by PlantPhoneDB; from orthologs
AT1G17910: listed by PlantPhoneDB; from orthologs
AT1G19390: listed by PlantPhoneDB; from orthologs
AT1G25390: listed by PlantPhoneDB; from orthologs
AT1G69730: listed by PlantPhoneDB; from orthologs
AT1G69910: listed by PlantPhoneDB; from orthologs
AT2G21480: listed by PlantPhoneDB; from orthologs
AT2G23200: listed by PlantPhoneDB; from orthologs
AT2G23450: listed by PlantPhoneDB; from orthologs
AT2G39360: listed by PlantPhoneDB; from orthologs
AT3G25490: listed by PlantPhoneDB; from orthologs
AT3G53840: listed by PlantPhoneDB; from orthologs
AT4G31100: listed by PlantPhoneDB; from orthologs
AT4G31110: listed by PlantPhoneDB; from orthologs
AT4G39110: listed by PlantPhoneDB; from orthologs
AT5G02070: listed by PlantPhoneDB; from orthologs
AT5G24010: listed by PlantPhoneDB; from orthologs
AT5G38990: listed by PlantPhoneDB; from orthologs
AT5G39000: listed by PlantPhoneDB; from orthologs
AT5G39020: listed by PlantPhoneDB; from orthologs
AT5G39030: listed by PlantPhoneDB; from orthologs
AT5G61350: listed by PlantPhoneDB; from orthologs
AT5G66790: listed by PlantPhoneDB; from orthologs
FER (Receptor-like protein kinase FERONIA): listed by PlantPhoneDB; from orthologs
HERK1 (Receptor-like protein kinase HERK 1): listed by PlantPhoneDB; from orthologs
HERK2: listed by PlantPhoneDB; from orthologs
RFO1: listed by PlantPhoneDB; from orthologs
THE1 (Receptor-like protein kinase THESEUS 1): listed by PlantPhoneDB; from orthologs
WAK1 (Wall-associated receptor kinase 1): listed by PlantPhoneDB; from orthologs
WAK2 (Wall-associated receptor kinase 2): listed by PlantPhoneDB; from orthologs
WAK3 (Wall-associated receptor kinase 3): listed by PlantPhoneDB; from orthologs
WAK4 (Wall-associated receptor kinase 4): listed by PlantPhoneDB; from orthologs
WAK5 (Wall-associated receptor kinase 5): listed by PlantPhoneDB; from orthologs
WAKL1 (Wall-associated receptor kinase-like 1): listed by PlantPhoneDB; from orthologs
WAKL10 (Wall-associated receptor kinase-like 10): listed by PlantPhoneDB; from orthologs
WAKL2 (Wall-associated receptor kinase-like 2): listed by PlantPhoneDB; from orthologs
WAKL3 (Wall-associated receptor kinase-like 3): listed by PlantPhoneDB; from orthologs
WAKL4 (Wall-associated receptor kinase-like 4): listed by PlantPhoneDB; from orthologs
WAKL5 (Wall-associated receptor kinase-like 5): listed by PlantPhoneDB; from orthologs
WAKL6 (Wall-associated receptor kinase-like 6): listed by PlantPhoneDB; from orthologs